Vancomycin resistance - Streptomyces sp. NL15-2K
KEGG pathway kbu01502
Organism: Streptomyces sp. NL15-2K (Prokaryotes > Bacteria > Actinomycetota > Streptomyces)
The steps and any description are KEGG's general ones. This genome's genes are matched to them by orthology.
Class: Human Diseases > Drug resistance: antimicrobial

[Interactions and regulation (reference wiring, genes placed by orthology)]
Vancomycin is linked to Q4V64_46390 [vanSAc] (relation type not given).
Q4V64_46390 [vanSAc] activates Q4V64_46385 [vanRAc] by phosphorylation.
Q4V64_46385 [vanRAc] induces expression of vanX/Q4V64_08610 [vanX]/Q4V64_03530 [vanX], vanH, vanA-Sc, Q4V64_46380 [vanK] and Q4V64_53290 [vanY].

[Genes]
Q4V64_46390: HAMP domain-containing sensor histidine kinase [K18351; EC 2.7.13.3]
Q4V64_46385: response regulator transcription factor [K18352]
Q4V64_08610: M15 family metallopeptidase [K08641; EC 3.4.13.22]
vanX (Q4V64_46360): D-Ala-D-Ala dipeptidase VanX [K08641; EC 3.4.13.22]
Q4V64_03530: M15 family metallopeptidase [K08641; EC 3.4.13.22]
Q4V64_37585: D-alanine--D-alanine ligase family protein [K01921; EC 6.3.2.4]
alr (Q4V64_31455): alanine racemase [K01775; EC 5.1.1.1]
vanH (Q4V64_46370): D-lactate dehydrogenase VanH [K18347; EC 1.1.1.-]
vanA-Sc (Q4V64_46365): D-alanine--(R)-lactate ligase VanA-Sc [K15739; EC 6.1.2.1]
murF (Q4V64_13075): UDP-N-acetylmuramoyl-tripeptide--D-alanyl-D-alanine ligase [K01929; EC 6.3.2.10]
murF (Q4V64_46375): UDP-N-acetylmuramoyl-tripeptide--D-alanyl-D-alanine ligase [K01929; EC 6.3.2.10]
mraY (Q4V64_13070): phospho-N-acetylmuramoyl-pentapeptide-transferase [K01000; EC 2.7.8.13]
murG (Q4V64_13055): undecaprenyldiphospho-muramoylpentapeptide beta-N-acetylglucosaminyltransferase [K02563; EC 2.4.1.227]
Q4V64_27265: UDP-N-acetylglucosamine--N-acetylmuramyl-(pentapeptide) pyrophosphoryl-undecaprenol N-acetylglucosamine transferase [K02563; EC 2.4.1.227]
Q4V64_46380: peptidoglycan bridge formation glycyltransferase FemA/FemB family protein [K18354]
Q4V64_53290: M15 family metallopeptidase [K07260; EC 3.4.17.14]
Q4V64_13910: endonuclease/exonuclease/phosphatase family protein [K18353]
Q4V64_47480: endonuclease/exonuclease/phosphatase family protein [K18353]
Q4V64_53285: endonuclease/exonuclease/phosphatase family protein [K18353]

[Modules complete in this genome]
Vancomycin resistance, D-Ala-D-Lac type (M00651)
